Arginase-1 (Arg1, UniProt Q61176)

Organism: Mus musculus
EC: 3.5.3.1
Copies in the complex: 3

Reactions catalysed:
L-Arginine + Water => Ornithine + Urea

Function:
Key element of the urea cycle converting L-arginine to urea and L-ornithine, which is further metabolized into metabolites proline and polyamides that drive collagen synthesis and bioenergetic pathways critical for cell proliferation, respectively; the urea cycle takes place primarily in the liver and, to a lesser extent, in the kidneys.